Tricarboxylic acid cycle in Acetobacter aceti

Class: Carbohydrate metabolism. Proteins placed by automatic annotation (unreviewed entries).

Sub-pathway: succinate from succinyl-CoA (ligase route)
Step 1 of 1: succinate--CoA ligase (ADP-forming) (EC 6.2.1.5); succinate--CoA ligase (GDP-forming) (EC 6.2.1.4). Genes: sucD (A0U92_08200, A0A1U9KG33)
  succinate + ATP + CoA = succinyl-CoA + ADP + phosphate [RHEA:17661]
  GTP + succinate + CoA = succinyl-CoA + GDP + phosphate [RHEA:22120]
Step 1 of 1: succinate--CoA ligase (ADP-forming) (EC 6.2.1.5); succinate--CoA ligase (GDP-forming) (EC 6.2.1.4); malate--CoA ligase (EC 6.2.1.9). Genes: sucC (A0U92_08205, A0A1U9KG31)
  succinate + ATP + CoA = succinyl-CoA + ADP + phosphate [RHEA:17661]
  GTP + succinate + CoA = succinyl-CoA + GDP + phosphate [RHEA:22120]
  (S)-malate + ATP + CoA = (S)-malyl-CoA + ADP + phosphate [RHEA:26193]

Sub-pathway: fumarate from succinate (eukaryal route)
Step 1 of 1: succinate dehydrogenase (EC 1.3.5.1). Genes: A0U92_13425 (A0A1U9KIM1), A0U92_13420 (A0A1U9KIM5)
  a quinone + succinate = fumarate + a quinol [RHEA:40523]

Sub-pathway: (S)-malate from fumarate
Step 1 of 1: fumarate hydratase (EC 4.2.1.2). Genes: fumC (A0U92_05775, A0A1U9KEX7)
  (S)-malate = fumarate + H2O [RHEA:12460]

Sub-pathway: oxaloacetate from (S)-malate (quinone route)
Step 1 of 1: malate dehydrogenase (quinone) (EC 1.1.5.4). Genes: mqo (A9X6Q2), mqo (A0U92_06205, A0A1U9KF44)
  (S)-malate + a quinone = a quinol + oxaloacetate [RHEA:46012]

Sub-pathway: isocitrate from oxaloacetate
Step 1 of 2: citrate synthase (unknown stereospecificity) (EC 2.3.3.16); citrate (Si)-synthase (EC 2.3.3.1). Genes: aarA (A7XZP0), gltA (A0U92_09010, A0A1U9KKV0)
  oxaloacetate + acetyl-CoA + H2O = citrate + CoA + H(+) [RHEA:16845]
Step 1 of 2: citrate synthase (unknown stereospecificity) (EC 2.3.3.16); citrate (Si)-synthase (EC 2.3.3.1); 2-methylcitrate synthase (EC 2.3.3.5). Genes: A0U92_06770 (A0A1U9KFE1)
  oxaloacetate + acetyl-CoA + H2O = citrate + CoA + H(+) [RHEA:16845]
  propanoyl-CoA + oxaloacetate + H2O = (2S,3S)-2-methylcitrate + CoA + H(+) [RHEA:23780]
Step 2 of 2: aconitate hydratase (EC 4.2.1.3). Genes: acn (Q76BK5)
  citrate = D-threo-isocitrate [RHEA:10336]
Step 2 of 2: aconitate hydratase (EC 4.2.1.3); 2-methylisocitrate dehydratase (EC 4.2.1.99). Genes: A0U92_09880 (A0A1U9KGV2)
  citrate = D-threo-isocitrate [RHEA:10336]
  (2S,3R)-3-hydroxybutane-1,2,3-tricarboxylate = 2-methyl-cis-aconitate + H2O [RHEA:17941]

Not placed at a step:
Other members. Genes: A0U92_13415 (A0A1U9KIH1)
